L-homocysteine biosynthesis in Roseimaritima multifibrata

Class: Amino-acid biosynthesis. Proteins placed by automatic annotation (unreviewed entries).

Sub-pathway: L-homocysteine from S-adenosyl-L-homocysteine
Step 1 of 1: adenosylhomocysteinase (EC 3.13.2.1). Genes: ahcY (FF011L_18980, A0A517ME33)
  S-adenosyl-L-homocysteine + H2O = L-homocysteine + adenosine [RHEA:21708]
